EMBL GEMs Cobetia crustatorum JO1: Putative Transporters
Organism: Cobetia crustatorum JO1
3 reactions and 2 genes.
The model file names no subsystems; reactions are grouped by the subsystem or pathway that their identifiers have in BiGG, VMH, KEGG or MetaCyc, so a group may be only a fragment of its pathway.

1. Cyanate transport via proton symport
   Cyanate [extracellular space] + H+ [extracellular space] => Cyanate [cytosol] + H+ [cytosol]
   Genes: WP_024950503.1

2. 3-hydroxycinnamic acid transport via proton symport, reversible
   3-hydroxycinnamic acid [extracellular space] + H+ [extracellular space] <=> 3-hydroxycinnamic acid [cytosol] + H+ [cytosol]
   Genes: WP_051510734.1

3. 3-(3-hydroxyphenyl)propionate transport via proton symport, reversible
   3-(3-hydroxy-phenyl)propionate [extracellular space] + H+ [extracellular space] <=> 3-(3-hydroxy-phenyl)propionate [cytosol] + H+ [cytosol]
   Genes: WP_051510734.1